Organism: Candidatus Paracaedibacter acanthamoebae, genome GCF_000742835.1 (Alphaproteobacteria); 3 of 6 orthologous groups of one pathway present.

- GdhA, Glutamate dehydrogenase (COG0334; EC 1.4.1.2;EC 1.4.1.4): ID47_RS01595 (WP_038463093.1, 414 aa), ID47_RS09410 (WP_038465913.1, 356 aa)
- GlnA, Glutamine synthetase (COG0174; EC 6.3.1.2): ID47_RS05940 (WP_038464843.1, 466 aa)
- GltD, NADPH-dependent glutamate synthase small chain (COG0493; EC 1.4.1.13): ID47_RS09435 (WP_038465921.1, 1128 aa)
Not found in this genome: GltB1 (COG0067), GltB2 (COG0069), GltB3 (COG0070)

Pathway or system: Glutamine biosynthesis.
